MapMan bin: Chromatin organisation > post-translational histone modification > histone deacetylation > HD1 histone deacetylase family > class-I histone deacetylase activities > HDA9-PWR deacetylation complex > deacetylase component HDA9
Species: Eragrostis curvula
Database: MapMan bin assignment (PLAZA 5.0)
Identifier: 12.3.2.1.1.1.1
Parent bin: Chromatin organisation > post-translational histone modification > histone deacetylation > HD1 histone deacetylase family > class-I histone deacetylase activities > HDA9-PWR deacetylation complex

Genes assigned to this bin (1):
- EJB05_38139
